A KEGG organism pathway
Organism: Burkholderia mayonis (Prokaryotes > Bacteria > Betaproteobacteria > Burkholderia)
The steps and any description are KEGG's general ones. This genome's genes are matched to them by orthology.

[Interactions and regulation (reference wiring, genes placed by orthology)]
Orthophosphate is linked to WS70_10895 [phoR] (relation type not given).
WS70_10895 [phoR] activates WS70_10900 [phoB] by phosphorylation.
WS70_10900 [phoB] induces expression of WS70_15635 [ALP]/WS70_15640 [ALP].
Nitrate/Nitrite is linked to WS70_06160 [narX] (relation type not given).
WS70_06160 [narX] activates WS70_06155 [narL] by phosphorylation.
WS70_06155 [narL] induces expression of narZ, narH, WS70_06170 [narJ]/WS70_23375 [narJ] and WS70_06165 [narI]/WS70_23370 [narI].
Potassium cation is linked to WS70_05110 [envZ]/WS70_07240 [envZ]/WS70_08540 [envZ] (relation type not given).
WS70_05110 [envZ]/WS70_07240 [envZ]/WS70_08540 [envZ] activates ompR/WS70_07245 [ompR]/WS70_08535 [ompR] by phosphorylation.
WS70_17590 [regX3] induces expression of WS70_15635 [ALP]/WS70_15640 [ALP] and WS70_10925 [pstS].
D-Glucose is linked to WS70_17710 [rcsC] (relation type not given).
Copper is linked to WS70_27455 [cusS] (relation type not given).
WS70_27455 [cusS] activates WS70_27450 [cusR] by phosphorylation.
WS70_17735 [fimZ] induces expression of ampC.
Potassium cation activates WS70_11940 [kdpD].
WS70_11940 [kdpD] activates WS70_11935 [kdpE]/WS70_12935 [kdpE] by phosphorylation.
WS70_11935 [kdpE]/WS70_12935 [kdpE] induces expression of WS70_11955 [kdpA]/WS70_12950 [kdpA], WS70_11950 [kdpB]/WS70_12945 [kdpB] and WS70_11945 [kdpC]/WS70_12940 [kdpC].
WS70_00210 [tctE]/WS70_20860 [tctE] activates WS70_00205 [tctD]/WS70_20855 [tctD] by phosphorylation.
WS70_06860 [glnD] activates WS70_05050 [glnB].
WS70_05050 [glnB] activates WS70_06140 [glnL].
WS70_06140 [glnL] activates WS70_06145 [glnG] by phosphorylation.
WS70_06145 [glnG] induces expression of glnA group (glnA, WS70_06040 [glnA], WS70_19760 [glnA], WS70_27795 [glnA]).
Nitrogen is linked to WS70_06140 [glnL] and WS70_17035 [ntrY] (relation type not given).
WS70_17035 [ntrY] activates WS70_17030 [ntrX] by phosphorylation.
Succinate/(S)-Malate/L-Aspartate is linked to WS70_15320 [dctB] (relation type not given).
WS70_15320 [dctB] activates WS70_15315 [dctD] by phosphorylation.
WS70_15315 [dctD] induces expression of WS70_03050 [dctA]/WS70_15325 [dctA].
WS70_14870 [rpoN] induces expression of WS70_03915 [pilA].
The complex of WS70_01035 [cheA] + WS70_18785 [aer] group (WS70_18785 [aer], WS70_01045 [tsr], WS70_07960 [tsr], WS70_15835 [tsr], WS70_18460 [tsr], WS70_22125 [tsr], WS70_00905 [mcp], WS70_05890 [mcp], WS70_10090 [mcp], WS70_15120 [mcp], WS70_18405 [mcp], WS70_19680 [mcp], WS70_20985 [mcp], WS70_23575 [mcp]) + WS70_01040 [cheW]/WS70_08415 [cheW] activates WS70_01030 [cheY]/WS70_01065 [cheY] and WS70_01060 [cheB] by phosphorylation.
WS70_01060 [cheB] inhibits WS70_18785 [aer] group by demethylation.
WS70_01050 [cheR] activates WS70_18785 [aer] group by methylation.
The complex of WS70_26855 [wspA] + WS70_26850 [wspB]/WS70_26840 [wspD] + WS70_26835 [wspE] activates WS70_26830 [wspF] by phosphorylation.
WS70_26830 [wspF] inhibits WS70_26855 [wspA] by demethylation.
WS70_26845 [wspC] activates WS70_26855 [wspA] by methylation.
WS70_23735 [ssrA] activates WS70_23730 [ssrB] by phosphorylation.
WS70_23730 [ssrB] induces expression of WS70_23735 [ssrA] and WS70_23730 [ssrB].
WS70_16640 [regB] activates WS70_16635 [regA] by phosphorylation.
WS70_16635 [regA] induces expression of WS70_01215 [CYC]/WS70_04795 [CYC]/WS70_27070 [CYC], WS70_02030 [UQCRFS1], WS70_02035 [CYTB], WS70_02040 [CYC1], WS70_15030 [cydA]/WS70_18565 [cydA], WS70_15035 [cydB]/WS70_18560 [cydB] and WS70_08805 [cydX]/WS70_15040 [cydX].
WS70_16180 [flgM] inhibits WS70_01115 [fliA].

[Genes]
WS70_10895: PAS domain-containing sensor histidine kinase [K07636; EC 2.7.13.3]
WS70_10900: two-component system response regulator [K07657]
WS70_15635: alkaline phosphatase [K01077; EC 3.1.3.1]
WS70_15640: alkaline phosphatase [K01077; EC 3.1.3.1]
WS70_17590: transcriptional regulator [K07776]
WS70_10925: phosphate ABC transporter substrate-binding protein [K02040]
WS70_05110: histidine kinase [K07638; EC 2.7.13.3]
WS70_07240: histidine kinase [K07638; EC 2.7.13.3]
WS70_08540: histidine kinase [K07638; EC 2.7.13.3]
ompR (WS70_05105): two-component system response regulator [K07659]
WS70_07245: two-component system response regulator [K07659]
WS70_08535: two-component system response regulator [K07659]
WS70_04045: peptidase [K04771; EC 3.4.21.107]
WS70_05515: serine peptidase [K04771; EC 3.4.21.107]
WS70_10245: peptidase S1 [K04771; EC 3.4.21.107]
WS70_11395: RND transporter MFP subunit [K07799]
WS70_11400: multidrug transporter [K07788]
WS70_11405: nodulation protein [K07789]
WS70_27455: histidine kinase [K07644; EC 2.7.13.3]
WS70_27450: two-component system response regulator [K07665]
WS70_01010: transcriptional regulator [K02403]
WS70_03855: transcriptional regulator [K02403]
WS70_01015: transcriptional regulator [K02402]
WS70_00960: flagellin [K02406]
WS70_01115: RNA polymerase subunit sigma-70 [K02405]
WS70_01020: flagellar motor stator protein MotA [K02556]
WS70_11940: sensor protein KdpD [K07646; EC 2.7.13.3]
WS70_11935: two-component system response regulator [K07667]
WS70_12935: two-component system response regulator [K07667]
WS70_11955: ATPase [K01546]
WS70_12950: ATPase [K01546]
WS70_11950: potassium-transporting ATPase subunit B [K01547; EC 7.2.2.6]
WS70_12945: potassium-transporting ATPase subunit B [K01547; EC 7.2.2.6]
WS70_11945: potassium-transporting ATPase subunit C [K01548]
WS70_12940: potassium-transporting ATPase subunit C [K01548]
WS70_16270: two-component system response regulator [K07772]
WS70_00210: histidine kinase [K07649; EC 2.7.13.3]
WS70_20860: histidine kinase [K07649; EC 2.7.13.3]
WS70_00205: two-component system response regulator [K07774]
WS70_20855: two-component system response regulator [K07774]
WS70_15140: cytochrome C oxidase subunit I [K02259; EC 1.17.99.9]
WS70_00005: chromosomal replication initiation protein [K02313]
WS70_08030: multidrug transporter [K18094]
WS70_08035: multidrug transporter [K18095]
WS70_22255: D-alanyl-D-alanine dipeptidase [K08641; EC 3.4.13.22]
WS70_10465: aldolase [K01644; EC 4.1.3.34]
WS70_26040: aldolase [K01644; EC 4.1.3.34]
WS70_06160: histidine kinase [K07673; EC 2.7.13.3]
WS70_06155: XRE family transcriptional regulator [K07684]
narZ (WS70_06180): nitrate reductase [K00370; EC 1.7.5.1, 1.7.99.-]
narZ (WS70_23385): nitrate reductase [K00370; EC 1.7.5.1, 1.7.99.-]
narH (WS70_06175): nitrate reductase [K00371; EC 1.7.5.1, 1.7.99.-]
narH (WS70_23380): nitrate reductase [K00371; EC 1.7.5.1, 1.7.99.-]
WS70_06165: nitrate reductase [K00374; EC 1.7.5.1, 1.7.99.-]
WS70_23370: nitrate reductase [K00374; EC 1.7.5.1, 1.7.99.-]
WS70_06170: nitrate reductase [K00373]
WS70_23375: nitrate reductase [K00373]
WS70_17710: hybrid sensor histidine kinase/response regulator [K07677; EC 2.7.13.3]
WS70_10370: LuxR family transcriptional regulator [K07687]
WS70_17595: LuxR family transcriptional regulator [K07687]
WS70_17705: LuxR family transcriptional regulator [K07687]
WS70_17750: hypothetical protein [K07687]
WS70_16410: LuxR family transcriptional regulator [K07689]
WS70_17740: hypothetical protein [K07679; EC 2.7.13.3]
WS70_17735: hypothetical protein [K07688]
ampC (WS70_27470): class C beta-lactamase [K01467; EC 3.5.2.6]
WS70_05800: fatty acid desaturase [K10255; EC 1.14.19.23, 1.14.19.45]
WS70_10380: hypothetical protein [K27078]
WS70_10395: spore coat protein U domain-contain protein [K27078]
WS70_10400: spore coat protein [K27078]
WS70_10405: spore coat protein U [K27078]
WS70_08065: fimbrial protein [K07346]
WS70_10390: molecular chaperone [K07346]
WS70_17655: fimbrial protein [K07346]
WS70_10385: fimbrial assembly protein [K07347]
WS70_17660: fimbrial protein [K07347]
WS70_17790: fimbrial assembly protein [K07347]
WS70_09735: pilus assembly protein [K02651]
WS70_28085: pilus assembly protein PilA [K02651]
WS70_28090: pilus assembly protein [K02651]
WS70_09720: Flp pilus assembly protein CpaB [K02279]
WS70_28105: Flp pilus assembly protein CpaB [K02279]
WS70_09715: hypothetical protein [K02280]
WS70_28110: secretin [K02280]
WS70_09710: fimbrial protein [K02282]
WS70_28135: pilus assembly protein [K02282]
WS70_09705: pilus assembly protein CpaF [K02283; EC 7.4.2.8]
WS70_28140: pilus assembly protein CpaF [K02283; EC 7.4.2.8]
WS70_09700: pilus assembly protein [K12510]
WS70_28145: pilus assembly protein TadB [K12510]
WS70_09695: hypothetical protein [K12511]
WS70_28150: type II secretion system protein [K12511]
WS70_09690: pilus assembly protein [K27079]
WS70_09680: hypothetical protein [K27080]
WS70_26275: hypothetical protein [K27080]
WS70_06860: bifunctional uridylyltransferase/uridylyl-removing protein [K00990; EC 2.7.7.59]
WS70_05050: transcriptional regulator [K04751]
WS70_06140: PAS domain-containing sensor histidine kinase [K07708; EC 2.7.13.3]
WS70_06145: nitrogen regulation protein NR(I) [K07712]
WS70_06040: glutamine synthetase [K01915; EC 6.3.1.2]
glnA (WS70_06135): glutamine synthetase [K01915; EC 6.3.1.2]
WS70_19760: glutamine synthetase [K01915; EC 6.3.1.2]
WS70_27795: glutamine synthetase [K01915; EC 6.3.1.2]
WS70_17035: PAS domain-containing sensor histidine kinase [K13598; EC 2.7.13.3]
WS70_17030: XRE family transcriptional regulator [K13599]
WS70_00065: acetyl-CoA acetyltransferase [K00626; EC 2.3.1.9]
WS70_09090: acetyl-CoA acetyltransferase [K00626; EC 2.3.1.9]
WS70_09120: acetyl-CoA acetyltransferase [K00626; EC 2.3.1.9]
WS70_15585: acetyl-CoA acetyltransferase [K00626; EC 2.3.1.9]
WS70_15320: ATPase [K10125; EC 2.7.13.3]
WS70_15315: Fis family transcriptional regulator [K10126]
WS70_03050: C4-dicarboxylate ABC transporter [K11103]
WS70_15325: C4-dicarboxylate transporter [K11103]
WS70_14870: RNA polymerase sigma-54 factor [K03092]
WS70_03915: general secretion pathway protein GspH [K02650]
WS70_01050: chemotaxis protein CheR [K00575; EC 2.1.1.80]
WS70_00905: chemotaxis protein [K03406]
WS70_05890: chemotaxis protein [K03406]
WS70_10090: chemotaxis protein [K03406]
WS70_15120: hypothetical protein [K03406]
WS70_18405: chemotaxis protein [K03406]
WS70_19680: chemotaxis protein [K03406]
WS70_20985: chemotaxis protein [K03406]
WS70_23575: hypothetical protein [K03406]
WS70_01045: chemotaxis protein [K05874]
WS70_07960: hypothetical protein [K05874]
WS70_15835: chemotaxis protein [K05874]
WS70_18460: chemotaxis protein [K05874]
WS70_22125: hypothetical protein [K05874]
WS70_18785: aerotaxis receptor Aer [K03776]
WS70_01040: chemotaxis protein CheW [K03408]
WS70_08415: chemotaxis protein CheW [K03408]
WS70_01035: chemotaxis protein CheA [K03407; EC 2.7.13.3]
WS70_01030: two-component system response regulator [K03413]
WS70_01065: two-component system response regulator [K03413]
WS70_01060: chemotaxis response regulator protein-glutamate methylesterase [K03412; EC 3.1.1.61, 3.5.1.44]
WS70_26845: chemotaxis protein CheR [K13486]
WS70_26855: chemotaxis protein [K13487]
WS70_26850: chemotaxis protein CheW [K13488]
WS70_26840: chemotaxis protein CheW [K13489]
WS70_26835: hybrid sensor histidine kinase/response regulator [K13490]
WS70_26830: chemotaxis response regulator protein-glutamate methylesterase [K13491; EC 3.1.1.61]
WS70_23735: hybrid sensor histidine kinase/response regulator [K14978]
WS70_23730: two-component system response regulator [K14979]
artP (WS70_03175): arginine transporter ATP-binding subunit [K10004; EC 7.4.2.1]
WS70_03170: amino acid ABC transporter permease [K10002]
WS70_03165: amino acid ABC transporter permease [K10003]
WS70_03160: ABC transporter [K10001]
WS70_04405: Crp/Fnr family transcriptional regulator [K10914]
WS70_20540: glutaminase A [K01425; EC 3.5.1.2]
WS70_16640: histidine kinase [K15011; EC 2.7.13.3]
WS70_16635: two-component system response regulator [K15012]
WS70_02030: ubiquinol-cytochrome c reductase iron-sulfur subunit [K00411; EC 7.1.1.8]
WS70_02035: cytochrome B [K00412]
WS70_02040: cytochrome C [K00413]
WS70_01215: cytochrome C [K08738]
WS70_04795: cytochrome C [K08738]
WS70_27070: cytochrome C [K08738]
WS70_15030: cytochrome d terminal oxidase subunit 1 [K00425; EC 7.1.1.7]
WS70_18565: hypothetical protein [K00425; EC 7.1.1.7]
WS70_15035: cytochrome d ubiquinol oxidase subunit 2 [K00426; EC 7.1.1.7]
WS70_18560: ubiquinol oxidase subunit II [K00426; EC 7.1.1.7]
WS70_08805: cytochrome bd biosynthesis protein [K00424; EC 7.1.1.7]
WS70_15040: cyd operon protein YbgT [K00424; EC 7.1.1.7]
WS70_02220: channel protein TolC [K12340]
WS70_17755: anibiotic ABC transporter [K12340]
WS70_24085: hypothetical protein [K12340]
WS70_03690: capsular biosynthesis protein [K01991]
WS70_03790: sugar ABC transporter substrate-binding protein [K01991]
WS70_14645: capsular biosynthesis protein [K01991]
WS70_23530: hypothetical protein [K01991]
WS70_26570: exopolysaccharide biosynthesis protein [K01991]
WS70_03795: protein tyrosine phosphatase [K25307; EC 3.1.3.48]
WS70_06270: phosphotyrosine protein phosphatase [K25307; EC 3.1.3.48]
WS70_23525: hypothetical protein [K25307; EC 3.1.3.48]
WS70_26575: exopolysaccharide biosynthesis protein [K25307; EC 3.1.3.48]
WS70_03800: tyrosine protein kinase [K16692; EC 2.7.10.3]
WS70_23520: tyrosine protein kinase [K16692; EC 2.7.10.3]
WS70_26565: exopolysaccharide biosynthesis protein [K16692; EC 2.7.10.3]
WS70_27405: multidrug MFS transporter [K16692; EC 2.7.10.3]
WS70_27545: UDP-N-acetyl glucosamine 2-epimerase [K01791; EC 5.1.3.14]
WS70_21840: acyl-homoserine-lactone synthase [K13061; EC 2.3.1.184]
WS70_21850: LuxR family transcriptional regulator [K19666]
WS70_17425: RNA polymerase subunit sigma [K23514]
WS70_22505: RNA polymerase subunit sigma [K23514]
WS70_17430: iron dicitrate transport regulator FecR [K07165]
WS70_22510: iron dicitrate transport regulator FecR [K07165]
WS70_16180: flagellar biosynthesis anti-sigma factor FlgM [K02398]

The pathway described above: Two-component system - Burkholderia mayonis
KEGG pathway buu02020
Class: Environmental Information Processing > Signal transduction
